Respiration in Mycoplasma pneumoniae M129 B7
Subsystem of AGORA2 Mycoplasma pneumoniae M129 B7, a genome-scale metabolic model of Mycoplasma pneumoniae M129 B7, version 2.01. It holds 6 reactions and 10 genes.
Reactions are grouped by the subsystem they have in other AGORA2 strains.

- ADP [cytoplasm] + 4 H+ [extracellular] + phosphate [cytoplasm] -> ATP [cytoplasm] + H2O [cytoplasm] + 3 H+ [cytoplasm]. ATP synthase (four protons for one ATP) (EC 3.6.3.14), encoded by unknown gene and C985_RS03435 and unknown gene and C985_RS03430 and (EXC43_RS00480 or C985_RS03415) and C985_RS03425 and unknown genes and C985_RS03420. MetaNetX MNXR81785.
- H+ + NADH + Riboflavin -> NAD+ + Reduced riboflavin in the cytoplasm. flavin reductase (NAD) (EC 1.5.1.36, 1.5.1.41), encoded by C985_RS00090. MetaNetX MNXR82867.
- 4.5 H+ [cytoplasm] + NADH [cytoplasm] + Ubiquinone-8 [cytoplasm] -> 3.5 H+ [extracellular] + NAD+ [cytoplasm] + Ubiquinol-8 [cytoplasm]. NADH dehydrogenase (ubiquinone-8 & 3.5 protons) (EC 1.6.5.3), encoded by C985_RS02255 or EXC43_RS01700. MetaNetX MNXR83431.
- 3 H+ [cytoplasm] + Menaquinone 8 [cytoplasm] + NADH [cytoplasm] -> 2 H+ [extracellular] + Menaquinol 8 [cytoplasm] + NAD+ [cytoplasm]. NADH dehydrogenase (menaquinone-8 & 2 protons) (EC 1.6.5.3), encoded by C985_RS02255 or EXC43_RS01700. MetaNetX MNXR69516.
- 2-Demethylmenaquinone 8 [cytoplasm] + 3.8 H+ [cytoplasm] + NADH [cytoplasm] -> 2-Demethylmenaquinol 8 [cytoplasm] + 2.8 H+ [extracellular] + NAD+ [cytoplasm]. NADH dehydrogenase (demethylmenaquinone-8 & 2.8 protons) (EC 1.6.5.3), encoded by C985_RS02255 or EXC43_RS01700. MetaNetX MNXR69517.
- Glycerol 3-phosphate + Chinone <-> Dihydroxyacetone phosphate + Hydroquinone in the cytoplasm. sn-glycerol 3-phosphate:quinone oxidoreductase, encoded by C985_RS00275.